# Secondary metabolism > nitrogen-containing secondary compounds

Organism: Chondrus crispus
Source: MapMan bin assignment (Mercator4 X4, Ensembl Plants 39)

Secondary metabolism > nitrogen-containing secondary compounds > glucosinolates (2):
- CHC_T00009087001 (3-isopropylmalate dehydratase small subunit)
- CHC_T00009184001 (3-isopropylmalate dehydratase)

Identifier: 9.3
Parent bin: Secondary metabolism
Child terms with annotated genes: Secondary metabolism > nitrogen-containing secondary compounds > glucosinolates (2)
